Pathway: Monobactam biosynthesis - Microcella daejeonensis
KEGG pathway mdb00261
Organism: Microcella daejeonensis (Prokaryotes > Bacteria > Actinomycetota > Microcella)
Genes are placed on KEGG's reference pathway by orthology. The organism may not use every step.
Class: Metabolism > Biosynthesis of other secondary metabolites

Monobactams are beta-lactam antibiotics containing a monocyclic beta-lactam nucleus, which is structurally different from penicillin and cephalosporin core structures with another fused ring. This diagram shows biosynthesis of nocardicin A, a naturally occurring monobactam, via the pentapeptide formed by condensation of L-4-hydroxyphenylglycine (L-pHPG), L-arginine and L-serine. Other naturally occurring monobactams are also shown but the biosynthetic pathway is not yet fully characterized. Sulfazecin and other 3-aminomonobactamic acid derivatives are derived from serine or threonine, and tabtoxinine-beta-lactam is a phytotoxin. Aztreonam, a synthetic monobactam originally isolated as SQ 26,180 from Chromobacterium violaceum, is the first clinically used monobactam.

Reactions
- L-Aspartate => 4-Phospho-L-aspartate. ATP + L-Aspartate <=> ADP + 4-Phospho-L-aspartate (R00480, EC 2.7.2.4). Catalysed by aspartate kinase: OVN18_02980.
- Pyruvate + L-Aspartate 4-semialdehyde => (2S,4S)-4-Hydroxy-2,3,4,5-tetrahydrodipicolinate. L-Aspartate 4-semialdehyde + Pyruvate <=> (2S,4S)-4-Hydroxy-2,3,4,5-tetrahydrodipicolinate + H2O (R10147, EC 4.3.3.7). Catalysed by 4-hydroxy-tetrahydrodipicolinate synthase: dapA (OVN18_00450).
- (2S,4S)-4-Hydroxy-2,3,4,5-tetrahydrodipicolinate => 2,3,4,5-Tetrahydrodipicolinate. 2,3,4,5-Tetrahydrodipicolinate + NAD+ + H2O <=> (2S,4S)-4-Hydroxy-2,3,4,5-tetrahydrodipicolinate + NADH + H+ (R04198, EC 1.17.1.8). Catalysed by 4-hydroxy-tetrahydrodipicolinate reductase: dapB (OVN18_00485).
- (2S,4S)-4-Hydroxy-2,3,4,5-tetrahydrodipicolinate => 2,3,4,5-Tetrahydrodipicolinate. 2,3,4,5-Tetrahydrodipicolinate + NADP+ + H2O <=> (2S,4S)-4-Hydroxy-2,3,4,5-tetrahydrodipicolinate + NADPH + H+ (R04199, EC 1.17.1.8). Catalysed by 4-hydroxy-tetrahydrodipicolinate reductase: dapB.

Other genes on the map
- OVN18_02975: aspartate-semialdehyde dehydrogenase [K00133; EC 1.2.1.11]
